# Vesicle trafficking > endocytic trafficking > Retromer-mediated protein recycling > BLOC-1 regulatory complex > component BLOS1

Organism: Utricularia gibba
Source: MapMan bin assignment (PLAZA 5.0)

Genes assigned to this bin (1):
- unitig_22.g5204

Identifier: 22.4.2.4.1
Parent bin: Vesicle trafficking > endocytic trafficking > Retromer-mediated protein recycling > BLOC-1 regulatory complex
